Lipid A biosynthesis in Proteiniphilum saccharofermentans M36

Genome GCF_900095135.1 (Bacteroidota); 6 of 9 orthologous groups present.

- LpxA, Acyl-[acyl carrier protein]--UDP-N-acetylglucosamine O-acyltransferase (COG1043; EC 2.3.1.129): PSM36_RS07870 (WP_076930451.1, 270 aa), PSM36_RS11930 (WP_076931083.1, 262 aa)
  a (3R)-hydroxyacyl-[ACP] + UDP-N-acetyl-alpha-D-glucosamine = a UDP-3-O-[(3R)-3-hydroxyacyl]-N-acetyl-alpha-D-glucosamine + holo-[ACP]
- LpxC, UDP-3-O-acyl-N-acetylglucosamine deacetylase (COG0774; EC 3.5.1.108): PSM36_RS11510 (WP_076931012.1, 313 aa), PSM36_RS11935 (WP_076931084.1, 460 aa)
  a UDP-3-O-[(3R)-3-hydroxyacyl]-N-acetyl-alpha-D-glucosamine + H2O = a UDP-3-O-[(3R)-3-hydroxyacyl]-alpha-D-glucosamine + acetate
- LpxD, UDP-3-O-[3-hydroxymyristoyl] glucosamine N-acyltransferase (COG1044; EC 2.3.1.191): PSM36_RS06855 (WP_076930086.1, 218 aa), PSM36_RS11940 (WP_076931085.1, 348 aa), PSM36_RS14465 (WP_154671037.1, 662 aa)
  a UDP-3-O-[(3R)-3-hydroxyacyl]-alpha-D-glucosamine + a (3R)-hydroxyacyl-[ACP] = a UDP-2-N,3-O-bis[(3R)-3-hydroxyacyl]-alpha-D-glucosamine + holo-[ACP] + H(+)
- LpxB, Lipid A disaccharide synthetase (COG0763; EC 2.4.1.182): PSM36_RS01265 (WP_076928446.1, 382 aa)
  a lipid X + a UDP-2-N,3-O-bis[(3R)-3-hydroxyacyl]-alpha-D-glucosamine = a lipid A disaccharide + UDP + H(+)
- LpxK, Tetraacyldisaccharide-1-P 4'-kinase (Lipid A 4'-kinase) (COG1663; EC 2.7.1.130): PSM36_RS13840 (WP_076931428.1, 374 aa)
  a lipid A disaccharide + ATP = a lipid IVA + ADP + H(+)
- LpxP, Palmitoleoyl-ACP: Kdo2-lipid-IV acyltransferase (COG1560; EC 2.3.1.242): PSM36_RS07465 (WP_076930336.1, 299 aa)
  (9Z)-hexadecenoyl-[ACP] + alpha-Kdo-(2->4)-alpha-Kdo-(2->6)-lipid IVA (E. coli) = (9Z)-hexadecenoyl-(Kdo)2-lipid IVA (E. coli) + holo-[ACP]
Not found in this genome: KdsA (COG2877), KdsB (COG1212), KdtA (COG1519)
